One subsystem of EMBL GEMs Hyunsoonleella jejuensis DSM 21035, a genome-scale metabolic model of Hyunsoonleella jejuensis DSM 21035: 31 reactions and 17 genes.
The model file names no subsystems; reactions are grouped by the subsystem or pathway that their identifiers have in BiGG, VMH, KEGG or MetaCyc, so a group may be only a fragment of its pathway.

1. D-alanine-D-alanine dipeptidase, EC 3.4.13.22
   D-Alanyl-D-alanine + H2O => 2 D-Alanine  (cytosol)
   Genes: WP_092579769.1

2. L-alanyl-gamma-glutamate epimerase, EC 5.1.1.20
   L-alanine-D-glutamate <=> L-alanine-L-glutamate  (cytosol)
   Genes: WP_092577780.1

3. L-alanyl-gamma-L-glutamate peptidase, EC 3.4.13.18
   L-alanine-L-glutamate + H2O => L-Alanine + L-Glutamate  (cytosol)
   Genes: WP_092579204.1

4. Murein D,D-endopeptidase (murein4px4px4p) (periplasm)
   H2O + Three disacharide linked murein units (tetrapeptide crosslinked tetrapeptide (A2pm->D-ala) & tetrapeptide corsslinked tetrapeptide (A2pm->D-ala)) (middle of chain) => Three disacharide linked murein units (tetrapeptide crosslinked tetrapeptide (A2pm->D-ala), one uncrosslinked tetrapaptide) (middle of chain)  (periplasm)

5. Murein lytic transglycosylase (murein4px4p4p) (periplasm)
   Three disacharide linked murein units (tetrapeptide crosslinked tetrapeptide (A2pm->D-ala), one uncrosslinked tetrapaptide) (middle of chain) => N-Acetyl-D-glucosamine(anhydrous)N-Acetylmuramyl-tetrapeptide + Two disacharide linked murein units, tetrapeptide corsslinked tetrapeptide (A2pm->D-ala) (middle of chain)  (periplasm)
   Genes: WP_092577526.1 or WP_092578157.1

6. GlcNAc-anhMurNAc tetrapeptide transport in via proton symport (periplasm)
   N-Acetyl-D-glucosamine(anhydrous)N-Acetylmuramyl-tetrapeptide [periplasm] + H+ [periplasm] => N-Acetyl-D-glucosamine(anhydrous)N-Acetylmuramyl-tetrapeptide [cytosol] + H+ [cytosol]
   Genes: WP_092580091.1

7. N-Acetyl-D-glucosamine(anhydrous)N-Acetylmuramyl-tetrapeptide amidase
   N-Acetyl-D-glucosamine(anhydrous)N-Acetylmuramyl-tetrapeptide + H2O => L-alanine-D-glutamate-meso-2,6-diaminoheptanedioate-D-alanine + N-Acetyl-D-glucosamine(anhydrous)N-Acetylmuramic acid  (cytosol)
   Genes: WP_092577894.1

8. Tetrapeptide L,D-carboxypeptidase
   L-alanine-D-glutamate-meso-2,6-diaminoheptanedioate-D-alanine + H2O => L-alanine-D-glutamate-meso-2,6-diaminoheptanedioate + D-Alanine  (cytosol)
   Genes: WP_092574585.1

9. UDP-N-acetylmuramate:L-alanyl-gamma-D-glutamyl-meso-diaminopimelate ligase
   L-alanine-D-glutamate-meso-2,6-diaminoheptanedioate + ATP + UDP-N-acetylmuramate => ADP + H+ + Phosphate + UDP-N-acetylmuramoyl-L-alanyl-D-gamma-glutamyl-meso-2,6-diaminopimelate  (cytosol)
   Genes: WP_092579799.1

10. UDP-N-acetylmuramate:L-alanyl-gamma-D-glutamyl-meso-diaminopimelate-D-alanine ligase
   L-alanine-D-glutamate-meso-2,6-diaminoheptanedioate-D-alanine + ATP + UDP-N-acetylmuramate => ADP + H+ + Phosphate + UDP-N-acetylmuramoyl-L-alanyl-D-gamma-glutamyl-meso-2,6-diaminopimelate-D-alanine  (cytosol)
   Genes: WP_092579799.1

11. UDP-N-acetylmuramoyl-L-alanyl-D-gamma-glutamyl-meso-2,6-diaminopimelate-D-alanine L,D-carboxypeptidase
   H2O + UDP-N-acetylmuramoyl-L-alanyl-D-gamma-glutamyl-meso-2,6-diaminopimelate-D-alanine => D-Alanine + UDP-N-acetylmuramoyl-L-alanyl-D-gamma-glutamyl-meso-2,6-diaminopimelate  (cytosol)
   Genes: WP_092574585.1

12. N-Acetyl-D-glucosamine(anhydrous)N-Acetylmuramyl beta -1,4-N-acetylglucosaminidase
   N-Acetyl-D-glucosamine(anhydrous)N-Acetylmuramic acid + H2O => N-Acetyl-D-glucosamine + 1,6-anhydrous-N-Acetylmuramate  (cytosol)
   Genes: WP_092579751.1

13. N-acetylglucosamine kinase, EC 2.7.1.59
   N-Acetyl-D-glucosamine + ATP => N-Acetyl-D-glucosamine 6-phosphate + ADP + H+  (cytosol)

14. 1,6-anhydrous-N-Acetylmuramate kinase
   1,6-anhydrous-N-Acetylmuramate + ATP + H2O => N-acetylmuramate 6-phosphate + ADP + H+  (cytosol)
   Genes: WP_092579248.1

15. N-Acetyl-D-glucosamine(anhydrous)N-Acetylmuramyl-tetrapeptide L,D-carboxypeptidase
   N-Acetyl-D-glucosamine(anhydrous)N-Acetylmuramyl-tetrapeptide + H2O => D-Alanine + N-Acetyl-D-glucosamine(anhydrous)N-Acetylmuramyl-tripeptide  (cytosol)
   Genes: WP_092574585.1

16. N-Acetyl-D-glucosamine(anhydrous)N-Acetylmuramyl-tripeptide amidase
   N-Acetyl-D-glucosamine(anhydrous)N-Acetylmuramyl-tripeptide + H2O => L-alanine-D-glutamate-meso-2,6-diaminoheptanedioate + N-Acetyl-D-glucosamine(anhydrous)N-Acetylmuramic acid  (cytosol)
   Genes: WP_092577894.1

17. N-Acetyl-D-glucosamine(anhydrous)N-Acetylmuramyl-tripeptide beta -1,4-N-acetylglucosaminidase
   N-Acetyl-D-glucosamine(anhydrous)N-Acetylmuramyl-tripeptide + H2O => N-Acetyl-D-glucosamine + 1,6-anhydrous-N-Acetylmuramyl-tripeptide  (cytosol)
   Genes: WP_092579751.1

18. Anhydrous-N-Acetylmuramyl-tripeptide amidase
   1,6-anhydrous-N-Acetylmuramyl-tripeptide + H2O => L-alanine-D-glutamate-meso-2,6-diaminoheptanedioate + 1,6-anhydrous-N-Acetylmuramate  (cytosol)
   Genes: WP_092577894.1

19. N-Acetyl-D-glucosamine(anhydrous)N-Acetylmuramyl-tetrapeptide beta -1,4-N-acetylglucosaminidase
   N-Acetyl-D-glucosamine(anhydrous)N-Acetylmuramyl-tetrapeptide + H2O => N-Acetyl-D-glucosamine + 1,6-anhydrous-N-Acetylmuramyl-tetrapeptide  (cytosol)
   Genes: WP_092579751.1

20. Anhydrous-N-Acetylmuramyl-tetrapeptide amidase
   1,6-anhydrous-N-Acetylmuramyl-tetrapeptide + H2O => L-alanine-D-glutamate-meso-2,6-diaminoheptanedioate-D-alanine + 1,6-anhydrous-N-Acetylmuramate  (cytosol)
   Genes: WP_092577894.1

21. Anhydrous-N-Acetylmuramyl-tetrapeptide L,D-carboxypeptidase
   1,6-anhydrous-N-Acetylmuramyl-tetrapeptide + H2O => D-Alanine + 1,6-anhydrous-N-Acetylmuramyl-tripeptide  (cytosol)
   Genes: WP_092574585.1

22. Murein D,D-endopeptidase (murein4px4p) (periplasm)
   H2O + Two disacharide linked murein units, tetrapeptide corsslinked tetrapeptide (A2pm->D-ala) (middle of chain) => Two linked disacharide tetrapeptide murein units (uncrosslinked, middle of chain)  (periplasm)

23. Murein lytic transglycosylase (murein4p4p) (periplasm)
   Two linked disacharide tetrapeptide murein units (uncrosslinked, middle of chain) => 2 N-Acetyl-D-glucosamine(anhydrous)N-Acetylmuramyl-tetrapeptide  (periplasm)
   Genes: WP_092577526.1 or WP_092578157.1

24. Murein L,D-endopeptidase (murein3px3p) (periplasm)
   H2O + Two disacharide linked murein units, tripeptide crosslinked tripeptide (A2pm->A2pm) (middle of chain) => Two linked disacharide tripeptide murein units (uncrosslinked, middle of chain)  (periplasm)
   Genes: WP_092574762.1 or WP_092575408.1 or WP_092576609.1 or WP_092578159.1 or WP_092578638.1 or WP_092580821.1

25. Murein lytic transglycosylase (murein3p3p) (periplasm)
   Two linked disacharide tripeptide murein units (uncrosslinked, middle of chain) => 2 N-Acetyl-D-glucosamine(anhydrous)N-Acetylmuramyl-tripeptide  (periplasm)
   Genes: WP_092577526.1 or WP_092578157.1

26. N-Acetyl-D-glucosamine(anhydrous)N-Acetylmuramyl-tripeptide amidase (periplasm)
   N-Acetyl-D-glucosamine(anhydrous)N-Acetylmuramyl-tripeptide + H2O => L-alanine-D-glutamate-meso-2,6-diaminoheptanedioate + N-Acetyl-D-glucosamine(anhydrous)N-Acetylmuramic acid  (periplasm)
   Genes: WP_092577894.1

27. Tripeptide (LalaDgluMdap) transport via ABC system (periplasm)
   ATP [cytosol] + H2O [cytosol] + L-alanine-D-glutamate-meso-2,6-diaminoheptanedioate [periplasm] => L-alanine-D-glutamate-meso-2,6-diaminoheptanedioate [cytosol] + ADP [cytosol] + H+ [cytosol] + Phosphate [cytosol]

28. GlcNAc-anhMurNAc transport in via proton symport (periplasm)
   N-Acetyl-D-glucosamine(anhydrous)N-Acetylmuramic acid [periplasm] + H+ [periplasm] => N-Acetyl-D-glucosamine(anhydrous)N-Acetylmuramic acid [cytosol] + H+ [cytosol]
   Genes: WP_092580091.1

29. GlcNAc-anhMurNAc tripeptide transport in via proton symport (periplasm)
   N-Acetyl-D-glucosamine(anhydrous)N-Acetylmuramyl-tripeptide [periplasm] + H+ [periplasm] => N-Acetyl-D-glucosamine(anhydrous)N-Acetylmuramyl-tripeptide [cytosol] + H+ [cytosol]
   Genes: WP_092580091.1

30. Murein L,D-endopeptidase (murein5px3p) (periplasm)
   H2O + Two disacharide linked murein units, pentapeptide corsslinked tripeptide (A2pm->A2pm) (middle of chain) => Two linked disacharide pentapeptide and tripeptide murein units (uncrosslinked, middle of chain)  (periplasm)
   Genes: WP_092574762.1 or WP_092575408.1 or WP_092576609.1 or WP_092578159.1 or WP_092578638.1 or WP_092580821.1

31. Murein lytic transglycosylase (murein4p3p) (periplasm)
   Two linked disacharide tetrapeptide and tripeptide murein units (uncrosslinked, middle of chain) => N-Acetyl-D-glucosamine(anhydrous)N-Acetylmuramyl-tripeptide + N-Acetyl-D-glucosamine(anhydrous)N-Acetylmuramyl-tetrapeptide  (periplasm)
   Genes: WP_092577526.1 or WP_092578157.1

Genes: WP_092574585.1, WP_092577894.1, WP_092579751.1, WP_092580091.1, WP_092579769.1, WP_092577780.1, WP_092579248.1, WP_092579204.1, WP_092574762.1, WP_092575408.1, WP_092576609.1, WP_092578159.1, WP_092578638.1, WP_092580821.1, WP_092577526.1, WP_092578157.1, WP_092579799.1

Subsystem: Murein Recycling